GMP biosynthesis in Mixia osmundae IAM 14324

Class: Purine metabolism. Proteins placed by automatic annotation (unreviewed entries).

Sub-pathway: GMP from XMP (L-Gln route)
Step 1 of 1: GMP synthase (glutamine-hydrolyzing) (EC 6.3.5.2). Genes: Mo06506 (E5Q_06506, G7EAE3)
  XMP + L-glutamine + ATP + H2O = GMP + L-glutamate + AMP + diphosphate + 2 H(+) [RHEA:11680]
